Unassigned in Campylobacter jejuni CJM1cam
Subsystem of AGORA2 Campylobacter jejuni CJM1cam, a genome-scale metabolic model of Campylobacter jejuni CJM1cam, version 2.01. It holds 4 reactions and 2 genes.

1. Propanoate:CoA ligase (AMP-forming) irreversible
   ATP + H+ + Propionate -> Propinol adenylate + Diphosphate  (cytosol)
   Genes: Campylobacter_jejuni_CJM1cam__.RAST.CDS.1444

2. Propinol Adenylate:Coa Ligase (AMP-Forming) Ec:6.2.1.17 Ec:6.2.1.1
   Propinol adenylate + CoA <-> AMP + H+ + Propanoyl-CoA  (cytosol)
   Genes: Campylobacter_jejuni_CJM1cam__.RAST.CDS.1444
   MetaNetX MNXR5630

3. Isocitrate:NADP+ Oxidoreductase (Decarboxylating) Ec:1.1.1.42
   Isocitrate + NADP+ <-> oxalatosuccinate(3-) + H+ + NADPH  (cytosol)
   Genes: Campylobacter_jejuni_CJM1cam__.RAST.CDS.492
   KEGG R01899; MetaNetX MNXR105340

4. Oxalosuccinate:NADP+ Oxidoreductase (Decarboxylating) Ec:1.1.1.42
   oxalatosuccinate(3-) + H+ -> 2-Oxoglutarate + CO2  (cytosol)
   Genes: Campylobacter_jejuni_CJM1cam__.RAST.CDS.492
   KEGG R00268; MetaNetX MNXR105305